A KEGG organism pathway
Organism: Candidatus Profftia tarda (Prokaryotes > Bacteria > Enterobacteria > Profftia)
Derived from the reference map by orthology, which does not show that the pathway is active here.
Only part of this genome's gene assignments is listed here.

[Reactions]
- L-Glutamine => D-Glucosamine 6-phosphate. L-Glutamine + D-Fructose 6-phosphate <=> L-Glutamate + D-Glucosamine 6-phosphate (R00768, EC 2.6.1.16). Catalysed by glutamine---fructose-6-phosphate transaminase (isomerizing): glmS (PROFFT_A_01580).
- L-Aspartate <=> Oxaloacetate. L-Aspartate + 2-Oxoglutarate <=> Oxaloacetate + L-Glutamate (R00355, EC 2.6.1.1). Catalysed by aspartate aminotransferase: aspC (PROFFT_A_01050).
- L-Aspartate <=> L-Asparagine. ATP + L-Aspartate + L-Glutamine + H2O <=> AMP + Diphosphate + L-Asparagine + L-Glutamate (R00578, EC 6.3.5.4). Catalysed by asparagine synthase (glutamine-hydrolysing): asnB (PROFFT_A_02950).
- L-Aspartate => N6-(1,2-Dicarboxyethyl)-AMP. GTP + IMP + L-Aspartate <=> GDP + Orthophosphate + N6-(1,2-Dicarboxyethyl)-AMP (R01135, EC 6.3.4.4). Catalysed by adenylosuccinate synthase: purA (PROFFT_A_06450).
- N6-(1,2-Dicarboxyethyl)-AMP => Fumarate. N6-(1,2-Dicarboxyethyl)-AMP <=> Fumarate + AMP (R01083, EC 4.3.2.2). Catalysed by adenylosuccinate lyase: purB (PROFFT_A_03910).

This pathway is Alanine, aspartate and glutamate metabolism - Candidatus Profftia tarda.
KEGG pathway ptf00250
Class: Metabolism > Amino acid metabolism
